# Arginine biosynthesis - Mycobacterium novum
KEGG pathway mnm00220
Organism: Mycobacterium novum (Prokaryotes > Bacteria > Actinomycetota > Mycobacterium)
Projected from a reference pathway through KEGG orthologs, so not all of it need apply to this organism.
Only part of this genome's gene assignments is listed here.
Class: Metabolism > Amino acid metabolism

Ornithine biosynthesis, glutamate => ornithine (module M00028, complete in this genome)
Step 1: L-Glutamate => N-Acetyl-L-glutamate. Acetyl-CoA + L-Glutamate <=> CoA + N-Acetyl-L-glutamate (R00259, EC 2.3.1.1). Catalysed by amino-acid N-acetyltransferase: MNVM_35510; glutamate N-acetyltransferase / amino-acid N-acetyltransferase: argJ (MNVM_00380); N-acetylglutamate synthase: MNVM_14190.
Step 2: N-Acetyl-L-glutamate => N-Acetyl-L-glutamate 5-phosphate. ATP + N-Acetyl-L-glutamate <=> ADP + N-Acetyl-L-glutamate 5-phosphate (R02649, EC 2.7.2.8). Catalysed by acetylglutamate kinase: argB (MNVM_00370).
Step 3: N-Acetyl-L-glutamate 5-phosphate => N-Acetyl-L-glutamate 5-semialdehyde. N-Acetyl-L-glutamate 5-semialdehyde + Orthophosphate + NADP+ <=> N-Acetyl-L-glutamate 5-phosphate + NADPH + H+ (R03443, EC 1.2.1.38). Catalysed by N-acetyl-gamma-glutamyl-phosphate reductase: argC (MNVM_00390).
Step 4: N-Acetyl-L-glutamate 5-semialdehyde => N-Acetylornithine. N-Acetylornithine + 2-Oxoglutarate <=> N-Acetyl-L-glutamate 5-semialdehyde + L-Glutamate (R02283, EC 2.6.1.11). Catalysed by acetylornithine/N-succinyldiaminopimelate aminotransferase: argD (MNVM_00360).
Step 5: N-Acetylornithine <=> L-Ornithine. N-Acetylornithine + L-Glutamate <=> L-Ornithine + N-Acetyl-L-glutamate (R02282, EC 2.3.1.35). Catalysed by glutamate N-acetyltransferase / amino-acid N-acetyltransferase: argJ.

Arginine biosynthesis, ornithine => arginine (module M00844, complete in this genome)
Step 1: Carbamoyl phosphate + L-Ornithine => L-Citrulline. Carbamoyl phosphate + L-Ornithine <=> Orthophosphate + L-Citrulline (R01398, EC 2.1.3.3). Catalysed by ornithine carbamoyltransferase: argF (MNVM_00350).
Step 2: L-Citrulline + L-Aspartate => N-(L-Arginino)succinate. ATP + L-Citrulline + L-Aspartate <=> AMP + Diphosphate + N-(L-Arginino)succinate (R01954, EC 6.3.4.5). Catalysed by argininosuccinate synthase: argG (MNVM_00330).
Step 3: N-(L-Arginino)succinate => L-Arginine + Fumarate. N-(L-Arginino)succinate <=> Fumarate + L-Arginine (R01086, EC 4.3.2.1). Catalysed by argininosuccinate lyase: argH (MNVM_00320).

Ornithine-ammonia cycle (module M00978, partly present)
Step 1: Ammonia => L-Glutamine. ATP + L-Glutamate + Ammonia <=> ADP + Orthophosphate + L-Glutamine (R00253, EC 6.3.1.2). Catalysed by glutamine synthetase: MNVM_01900, glnA (MNVM_01940), glnA1 (MNVM_20060), glnA4 (MNVM_34660).
Step 2: L-Glutamine => Carbamoyl phosphate. 2 ATP + L-Glutamine + HCO3- + H2O <=> 2 ADP + Orthophosphate + L-Glutamate + Carbamoyl phosphate (R00575, EC 6.3.5.5). Catalysed by carbamoyl-phosphate synthase large subunit: carB (MNVM_37380); carbamoyl-phosphate synthase small subunit: carA (MNVM_37370).
Step 3: Carbamoyl phosphate => L-Citrulline. Reaction R01398 (argF), as in step 1 of module M00844.
Step 4: L-Citrulline => N-(L-Arginino)succinate. Reaction R01954 (argG), as in step 2 of module M00844.
Step 5: N-(L-Arginino)succinate => L-Arginine. Reaction R01086 (argH), as in step 3 of module M00844.
Step 6: L-Arginine => CO2 + Ammonia. Reaction R13308.

Further reactions
- L-Glutamate <=> Ammonia. L-Glutamate + NAD+ + H2O <=> 2-Oxoglutarate + Ammonia + NADH + H+ (R00243, EC 1.4.1.2). Catalysed by glutamate dehydrogenase: gdh (MNVM_04570).
- L-Glutamate <=> Ammonia. L-Glutamate + NADP+ + H2O <=> 2-Oxoglutarate + Ammonia + NADPH + H+ (R00248, EC 1.4.1.4). Catalysed by glutamate dehydrogenase (NADP+): MNVM_08890.
- L-Glutamine => Ammonia. L-Glutamine + H2O <=> L-Glutamate + Ammonia (R00256, EC 3.5.1.2, 6.3.5.5). Catalysed by glutaminase: MNVM_05360; carbamoyl-phosphate synthase large subunit: carB; carbamoyl-phosphate synthase small subunit: carA; phosphoribosylformylglycinamidine synthase subunit PurQ / glutaminase: purQ (MNVM_25070).
- Urea <=> Urea-1-carboxylate. ATP + Urea + HCO3- <=> ADP + Orthophosphate + Urea-1-carboxylate (R00774, EC 6.3.4.6). Catalysed by urea/guanidine carboxylase: MNVM_33870.
- Urea => Ammonia + HCO3-. Urea + 2 H2O <=> HCO3- + 2 Ammonia (R13420, EC 3.5.1.5). Catalysed by urease subunit alpha: ureC (MNVM_15490); urease subunit gamma: MNVM_15470; urease subunit gamma/beta: MNVM_15480.
- 2-Oxoglutarate => L-Glutamate. L-Alanine + 2-Oxoglutarate <=> Pyruvate + L-Glutamate (R00258, EC 2.6.1.2). Catalysed by alanine-synthesizing transaminase: aspC (MNVM_14920).

Modules complete in this genome
- Ornithine biosynthesis, glutamate => ornithine (M00028)
- Arginine biosynthesis, ornithine => arginine (M00844)
